Responses to stimuli: abiotic stimuli and stresses

Organism: Setaria italica
Source: Plant Reactome R-SIT-8932729; GO: response to stimulus (GO:0050896)

Inferred computationally, by protein orthology, from the curated rice pathway; names of forms and residue numbers follow that pathway's proteins.

Contains the pathways:
- Response to cold temperature
- Response to submergence
- Response to Drought
- Flowering under drought stress
- Response to heavy metals
- Response to salinity
- Gravitropism under normal or artificial gravity environments

Participating genes (sub-pathways included) (222): LOC101752630, LOC101752753, LOC101752780, LOC101752790, LOC101752791, LOC101752819, LOC101752963, LOC101753014, LOC101753110, LOC101753150, LOC101753181, LOC101753339, LOC101753441, LOC101753515, LOC101753556, LOC101753722, LOC101753735, LOC101753980, LOC101754220, LOC101754256, LOC101754283, LOC101754430, LOC101754625, LOC101754996, LOC101755052, LOC101755255, LOC101755337, LOC101755358, LOC101755544, LOC101755700, LOC101755885, LOC101755919, LOC101755994, LOC101756002, LOC101756207, LOC101756292, LOC101756329, LOC101756399, LOC101756687, LOC101756919, LOC101757036, LOC101757145, LOC101757582, LOC101757626, LOC101757726, LOC101757768, LOC101757931, LOC101758084, LOC101758111, LOC101758368, LOC101758458, LOC101758779, LOC101759210, LOC101759338, LOC101759352, LOC101759437, LOC101759757, LOC101759762, LOC101759783, LOC101760004, LOC101760336, LOC101760406, LOC101760523, LOC101760787, LOC101761052, LOC101761161, LOC101761222, LOC101761233, LOC101761401, LOC101761472, LOC101761559, LOC101761696, LOC101761994, LOC101762476, LOC101762507, LOC101762802, LOC101762874, LOC101763140, LOC101763655, LOC101763890, LOC101763948, LOC101764126, LOC101764808, LOC101764826, LOC101765110, LOC101765311, LOC101765663, LOC101766228, LOC101766246, LOC101766271, LOC101766656, LOC101766951, LOC101767043, LOC101767077, LOC101767117, LOC101767301, LOC101767390, LOC101767477, LOC101767579, LOC101767759, LOC101767786, LOC101768017, LOC101768158, LOC101768250, LOC101768441, LOC101768564, LOC101768862, LOC101769037, LOC101769087, LOC101769369, LOC101769449, LOC101769604, LOC101769616, LOC101770120, LOC101770129, LOC101770198, LOC101770526, LOC101770544, LOC101770805, LOC101770921, LOC101771161, LOC101771187, LOC101771859, LOC101772001, LOC101772577, LOC101772638, LOC101772815, LOC101772851, LOC101773285, LOC101773321, LOC101773323, LOC101773506, LOC101773791, LOC101773844, LOC101773874, LOC101773896, LOC101774046, LOC101774212, LOC101774260, LOC101774314, LOC101774734, LOC101774804, LOC101775125, LOC101775238, LOC101775273, LOC101775672, LOC101775787, LOC101775988, LOC101776070, LOC101776196, LOC101776824, LOC101777020, LOC101777277, LOC101777280, LOC101777284, LOC101777489, LOC101777490, LOC101777929, LOC101778020, LOC101778435, LOC101778442, LOC101778459, LOC101778652, LOC101778660, LOC101779945, LOC101780153, LOC101780261, LOC101780402, LOC101780633, LOC101780674, LOC101781208, LOC101781281, LOC101781415, LOC101781445, LOC101781512, LOC101781818, LOC101781858, LOC101782004, LOC101782278, LOC101782717, LOC101782795, LOC101783048, LOC101783400, LOC101783680, LOC101784222, LOC101784383, LOC101784407, LOC101784577, LOC101784878, LOC101785162, LOC101785561, LOC101785569, LOC101785731, LOC101785753, LOC101785828, LOC101785922, LOC101786361, LOC101786404, LOC101786451, LOC101786587, LOC101786779, LOC101786833, LOC101786898, LOC101786916, LOC101786924, LOC106804427, SETIT_004757mg, SETIT_008120mg, SETIT_011920mg, SETIT_013108mg, SETIT_0132772mg, SETIT_016350mg, SETIT_0229432mg, SETIT_0233082mg, SETIT_026301mg, SETIT_030829mg, SETIT_032471mg, SETIT_032956mg, SETIT_034614mg, SETIT_038700mg, SETIT_039184mg, WAXY
Oryza sativa Japonica Group genes: CPK13, CPK5, RBOHE, RBOHF